Glycerolipid metabolism - Achromobacter sp. B7
KEGG pathway achb00561
Organism: Achromobacter sp. B7 (Prokaryotes > Bacteria > Betaproteobacteria > Achromobacter)
Genes are placed on KEGG's reference pathway by orthology. The organism may not use every step.
Class: Metabolism > Lipid metabolism

## Reactions
- 1-Acyl-sn-glycerol 3-phosphate => Phosphatidate. Phosphatidate + CoA <=> 1-Acyl-sn-glycerol 3-phosphate + Acyl-CoA (R02241, EC 2.3.1.51). Catalysed by 1-acyl-sn-glycerol-3-phosphate acyltransferase: DVB37_02510, DVB37_03880.
- Glycerol => sn-Glycerol 3-phosphate. ATP + Glycerol <=> ADP + sn-Glycerol 3-phosphate (R00847, EC 2.7.1.30). Catalysed by glycerol kinase: glpK (DVB37_02240), DVB37_16175.
- Acyl phosphate + sn-Glycerol 3-phosphate => 1-Acyl-sn-glycerol 3-phosphate. Acyl phosphate + sn-Glycerol 3-phosphate <=> 1-Acyl-sn-glycerol 3-phosphate + Orthophosphate (R12241, EC 2.3.1.275). Catalysed by acyl phosphate:glycerol-3-phosphate acyltransferase: plsY (DVB37_12510).
- 1,2-Diacyl-sn-glycerol => Phosphatidate. ATP + 1,2-Diacyl-sn-glycerol <=> ADP + Phosphatidate (R02240, EC 2.7.1.107). Catalysed by diacylglycerol kinase (ATP): DVB37_23775.
- 1,2-Diacyl-sn-glycerol => 1,2-Diacyl-3-alpha-D-glucosyl-sn-glycerol. UDP-glucose + 1,2-Diacyl-sn-glycerol <=> UDP + 1,2-Diacyl-3-alpha-D-glucosyl-sn-glycerol (R10850, EC 2.4.1.337). Catalysed by 1,2-diacylglycerol 3-alpha-glucosyltransferase/glucuronosyltransferase: DVB37_26870.
- Glycerol <=> Glycerone. Glycerol + NAD+ <=> Glycerone + NADH + H+ (R01034, EC 1.1.1.6). Catalysed by glycerol dehydrogenase: DVB37_20325.
- D-Glyceraldehyde <=> D-Glycerate. D-Glyceraldehyde + NAD+ + H2O <=> D-Glycerate + NADH + H+ (R01752, EC 1.2.1.3). Catalysed by aldehyde dehydrogenase (NAD+): DVB37_09895, DVB37_24550.
- D-Glycerate => 2-Phospho-D-glycerate. D-Glycerate + ATP <=> 2-Phospho-D-glycerate + ADP (R08572, EC 2.7.1.165). Catalysed by glycerate 2-kinase: DVB37_03840.
- Glycerol <=> D-Glyceraldehyde. Glycerol + NADP+ <=> D-Glyceraldehyde + NADPH + H+ (R01041, EC 1.1.1.2). Catalysed by alcohol dehydrogenase (NADP+): DVB37_17595.
- Acyl-[acyl-carrier protein] => Acyl phosphate. Acyl-[acyl-carrier protein] + Orthophosphate <=> Acyl phosphate + Acyl-carrier protein (R12240, EC 2.3.1.274). Catalysed by phosphate acyltransferase: plsX (DVB37_05965).
